Organism: Digitaria exilis
Source: MapMan bin assignment (PLAZA 5.0)

Genes assigned to this bin (4):
Dexi3A01G0022930, Dexi3B01G0023620, Dexi5A01G0033700, Dexi5B01G0033880

MapMan bin: Amino acid metabolism > biosynthesis > shikimate family > phenylalanine and tyrosine > prephenate aminotransferase (PPA-AT)
Identifier: 4.1.5.2.2
Parent bin: Amino acid metabolism > biosynthesis > shikimate family > phenylalanine and tyrosine
